# Mismatch repair - Diprion similis
KEGG pathway dsm03430
Organism: Diprion similis (Eukaryotes > Animals > Insects > Hymenoptera)
Projected from a reference pathway through KEGG orthologs, so not all of it need apply to this organism.
Class: Genetic Information Processing > Replication and repair

[Genes]
mtSSB (124412575): LOW QUALITY PROTEIN: single-stranded DNA-binding protein, mitochondrial [K03111]
Mlh1 (124411110): DNA mismatch repair protein Mlh1 [K08734]
Msh6 (124408581): probable DNA mismatch repair protein Msh6 [K08737]
spel1 (124414978): DNA mismatch repair protein Msh2 isoform X1 [K08735]
Gnf1 (124416620): replication factor [K10754]
